Pentose phosphate pathway in Prauserella flavalba

Class: Carbohydrate degradation. Proteins placed by automatic annotation (unreviewed entries).

Sub-pathway: D-glyceraldehyde 3-phosphate and beta-D-fructose 6-phosphate from D-ribose 5-phosphate and D-xylulose 5-phosphate (non-oxidative stage)
Step 2 of 3: transaldolase (EC 2.2.1.2). Genes: tal (BA062_20850, A0A318LPJ6)
  D-sedoheptulose 7-phosphate + D-glyceraldehyde 3-phosphate = D-erythrose 4-phosphate + beta-D-fructose 6-phosphate [RHEA:17053]

Sub-pathway: D-ribulose 5-phosphate from D-glucose 6-phosphate (oxidative stage)
Step 1 of 3: glucose-6-phosphate dehydrogenase (NADP(+)) (EC 1.1.1.49); glucose-6-phosphate dehydrogenase [NAD(P)(+)] (EC 1.1.1.363). Genes: zwf (BA062_20840, A0A318LVR9)
  D-glucose 6-phosphate + NADP(+) = 6-phospho-D-glucono-1,5-lactone + NADPH + H(+) [RHEA:15841]
Step 2 of 3: 6-phosphogluconolactonase (EC 3.1.1.31). Genes: pgl (BA062_20830, A0A318LI12)
  6-phospho-D-glucono-1,5-lactone + H2O = 6-phospho-D-gluconate + H(+) [RHEA:12556]
Step 3 of 3: phosphogluconate dehydrogenase (NADP(+)-dependent, decarboxylating) (EC 1.1.1.44). Genes: BA062_24615 (A0A318LG11)
  6-phospho-D-gluconate + NADP(+) = D-ribulose 5-phosphate + CO2 + NADPH [RHEA:10116]
